Cytoskeleton organisation > actin and tubulin folding > CCT chaperonin folding complex > subunit epsilon (CCT5)
Dioscorea dumetorum, MapMan bin assignment (PLAZA 5.0)

Identifier: 20.3.1.5
Parent bin: Cytoskeleton organisation > actin and tubulin folding > CCT chaperonin folding complex

Genes assigned to this bin (1):
- DDU274G0497
